acrylonitrile degradation I

Organism: Ruegeria pomeroyi DSS-3
Source: RPOM246200Cyc 24.0 (computationally predicted pathway/genome database)

Steps:
1. acrylonitrile + H2O => acrylamide (EC 4.2.1.84; R310-RXN)
   enzyme: nitrile hydratase subunit alpha, encoded by SPO_RS06700
   enzyme: nitrile hydratase subunit beta, encoded by SPO_RS06705
2. acrylamide + H2O => ammonium + acrylate (EC 3.5.1.4; R311-RXN)
   enzyme: amidase, encoded by SPO_RS09670, SPO_RS14900, SPO_RS13105, SPO_RS17305

Genes (6): SPO_RS06700, SPO_RS06705, SPO_RS09670, SPO_RS14900, SPO_RS13105, SPO_RS17305

Identifier: PWY-7308
Pathway class: Acrylonitrile Degradation
Part of: superpathway of acrylonitrile degradation
Evidence: computational
